MapMan bin: Coenzyme metabolism > chlorophyll metabolism > chlorophyll catabolism > PAO-phyllobilin pathway > magnesium dechelatase (SGR)
Species: Medicago truncatula
Database: MapMan bin assignment (PLAZA 5.0)
Identifier: 7.13.2.5.1
Parent bin: Coenzyme metabolism > chlorophyll metabolism > chlorophyll catabolism > PAO-phyllobilin pathway

Genes assigned to this bin (2):
- Medtr3g088795
- Medtr5g011120
